Organism: Lotus japonicus
Source: MapMan bin assignment (MapMan store resource 543)

SOS (Salt Overly Sensitive) signalling pathway (8):
lotjagi3g1v0425900, lotjagi4g1v0272000, lotjagi6g1v0246200, lotjagi4g1v0016200, lotjagi5g1v0041500, lotjagi1g1v0414900, lotjagi1g1v0134300, lotjagi1g1v0285500

Gibberellin-abscisic acid signalling pathways crosstalk (5):
lotjagi1g1v0125300, lotjagi1g1v0201900, lotjagi4g1v0359300, lotjagi6g1v0025900, lotjagi6g1v0058600

MapMan bin: External stimuli response > salinity
Identifier: 26.6
Parent bin: External stimuli response
Child terms with annotated genes: External stimuli response > salinity > SOS (Salt Overly Sensitive) signalling pathway (8); External stimuli response > salinity > gibberellin-abscisic acid signalling pathways crosstalk (5)
